4 hydroxyphenylacetate catabolism in Fervidicola ferrireducens Y170
Subsystem of EMBL GEMs Fervidicola ferrireducens Y170, a genome-scale metabolic model of Fervidicola ferrireducens Y170. It holds 5 reactions and 2 genes.
The model file names no subsystems; reactions are grouped by the subsystem or pathway that their identifiers have in BiGG, VMH, KEGG or MetaCyc, so a group may be only a fragment of its pathway.

reaction | equation | compartment | EC | gene rule | PMID
HPA3MO: 4 hydroxyphenylacetate 3 monooxygenase nadh | H+ + NADH + O2 + 4-Hydroxyphenylacetate → H2O + NAD+ + 3-4-Dihydroxyphenylacetate | cytosol | 1.14.14.9 | - | -
DHPDO: 3 4 dihydroxyphenylacetate 2 3 dioxygenase | O2 + 3-4-Dihydroxyphenylacetate → H+ + 2-Hydroxy-5-carboxymethylmuconate-Semialdehyde | cytosol | 1.13.11.15 | WP_066352204.1 | -
CMCMSAD: 4 carboxy 2 hydroxymuconate 6 semialdehyde dehydrogenase | H2O + NAD+ + 2-Hydroxy-5-carboxymethylmuconate-Semialdehyde → 2 H+ + NADH + 5-Carboxymethyl-2-hydroxymuconate | cytosol | 1.2.1.60 | - | -
CMHMI: 5 carboxymethyl 2 hydroxymuconate delta isomerase | 5-Carboxymethyl-2-hydroxymuconate → 5-Carboxy-2-oxohept-3-enedioate | cytosol | 5.3.3.10 | - | -
OPTCCL: 5 carboxy 2 oxohept 3 enedioate decarboxylation | H+ + 5-Carboxy-2-oxohept-3-enedioate → CO2 + 2-Hydroxyhepta-2-4-dienedioate | cytosol | - | WP_066352925.1 | -

Genes: WP_066352204.1, WP_066352925.1